Triacylglycerol biosynthesis in Rhodococcus equi 103S

Class: Glycerolipid metabolism. Proteins placed by automatic annotation (unreviewed entries).

Member: diacylglycerol O-acyltransferase (EC 2.3.1.20). Genes: REQ_01690 (A0A3S5Y1A1), REQ_12970 (A0A3S5Y4D7), REQ_16790 (A0A3S5Y5J7), REQ_20560 (A0A3S5Y6C1), REQ_29020 (A0A3S5Y8N6), REQ_33280 (A0A3S5Y9Z4), REQ_40870 (A0A3S5YBX8), REQ_44660 (A0A3S5YCY9)
  an acyl-CoA + a 1,2-diacyl-sn-glycerol = a triacyl-sn-glycerol + CoA [RHEA:10868]
